Phytohormone action > signalling peptides > NCRP (non-cysteine-rich-peptide) category > TDL-peptide activity > TDL-peptide receptor (EMS1/MSP1)
Dioscorea dumetorum, MapMan bin assignment (PLAZA 5.0)

Identifier: 11.10.1.7.2
Parent bin: Phytohormone action > signalling peptides > NCRP (non-cysteine-rich-peptide) category > TDL-peptide activity

Genes assigned to this bin (1):
- DDU049G0479
